EMBL GEMs Caballeronia concitans: Cysteine Metabolism
Organism: Caballeronia concitans
12 reactions and 20 genes.
The model file names no subsystems; reactions are grouped by the subsystem or pathway that their identifiers have in BiGG, VMH, KEGG or MetaCyc, so a group may be only a fragment of its pathway.

1. Alanyl aminopeptidase (cys-gly) (AMPTASECG), EC 3.4.13.18
   Cys-Gly + H2O → L-Cysteine + Glycine  (cytosol)
   Genes: WP_040050917.1 or WP_040051761.1 or WP_040051839.1

2. Cysteine Desulfhydrase (CYSDS), EC 4.4.1.8
   L-Cysteine + H2O → Hydrogen sulfide + Ammonium + Pyruvate  (cytosol)
   Genes: WP_040048401.1 or WP_040050858.1

3. Cysteine synthase (CYSS), EC 2.5.1.65
   O-Acetyl-L-serine + Hydrogen sulfide → Acetate + L-Cysteine + H+  (cytosol)
   Genes: WP_040049521.1 or WP_087128250.1

4. Cysteine desulfurase (CYSDSF)
   L-Cysteine → L-Alanine + Sulfur  (cytosol)
   Genes: WP_040050917.1

5. Sulfate adenyltransferase (SADT2), EC 2.7.7.4
   ATP + GTP + H2O + Sulfate → Adenosine 5'-phosphosulfate + GDP + Phosphate + Diphosphate  (cytosol)
   Genes: WP_040050473.1 or (WP_040051754.1 and WP_040051755.1)

6. Adenylyl-sulfate kinase (ADSK), EC 2.7.1.25
   Adenosine 5'-phosphosulfate + ATP → ADP + H+ + 3'-Phosphoadenylyl sulfate  (cytosol)
   Genes: WP_040050786.1 or (WP_040051754.1 and WP_040051755.1)

7. Phosphoadenylyl-sulfate reductase (thioredoxin) (PAPSR), EC 1.8.4.8
   3'-Phosphoadenylyl sulfate + Reduced thioredoxin → 2 H+ + Adenosine 3',5'-bisphosphate + Sulfite + Oxidized thioredoxin  (cytosol)
   Genes: WP_008349330.1 or WP_087128535.1

8. 3',5'-bisphosphate nucleotidase (BPNT), EC 3.1.3.7
   H2O + Adenosine 3',5'-bisphosphate → AMP + Phosphate  (cytosol)
   Genes: WP_040050184.1

9. Phosphoadenylyl-sulfate reductase (glutaredoxin) (PAPSR2), EC 1.8.4.8
   Glutaredoxin (reduced) + 3'-Phosphoadenylyl sulfate → Glutaredoxin (oxidized) + 2 H+ + Adenosine 3',5'-bisphosphate + Sulfite  (cytosol)
   Genes: WP_040050005.1 or WP_040053084.1

10. Serine O-acetyltransferase (SERAT), EC 2.3.1.30
   Acetyl-CoA + L-Serine ⇌ O-Acetyl-L-serine + CoA  (cytosol)
   Genes: WP_040051540.1 or WP_040052611.1 or WP_052449868.1

11. O-acetyl-L-serine sulfhydrylase (SLCYSS), EC 2.5.1.47
   O-Acetyl-L-serine + Thiosulfate → Acetate + S-Sulfo-L-cysteine  (cytosol)
   Genes: WP_040048565.1 or WP_087128250.1

12. S-sulfo-L-cysteine sulfite lyase (SCYSSL)
   2 Reduced glutathione + S-Sulfo-L-cysteine → L-Cysteine + Oxidized glutathione + H+ + Sulfite  (cytosol)